Oxidoreductases: acting on the CH-NH group of donors (EC 1.5) in the metabolic network rhea_MOUSE of Mus musculus (Mouse)

- pyrroline-5-carboxylate reductase: L-proline + NADP(+) <=> (S)-1-pyrroline-5-carboxylate + NADPH + 2 H(+) [generic compartment 1]. Genes: Pycr2 or Pycr3 or Pycr1. EC 1.5.1.2
- pyrroline-5-carboxylate reductase: L-proline + NAD(+) <=> NADH + (S)-1-pyrroline-5-carboxylate + 2 H(+) [generic compartment 1]. Genes: Pycr2 or Pycr3 or Pycr1. EC 1.5.1.2
- N(1)-acetylpolyamine oxidase: putrescine + H2O2 + 3-acetamidopropanal <=> N(1)-acetylspermidine + O2 + H2O [generic compartment 1]. Genes: Paox. EC 1.5.3.13
- N(1)-acetylpolyamine oxidase: N(1),N(12)-diacetylspermine + O2 + H2O <=> N(1)-acetylspermidine + H2O2 + 3-acetamidopropanal [generic compartment 1]. Genes: Paox. EC 1.5.3.13
- N(1)-acetylpolyamine oxidase: spermidine + H2O2 + 3-acetamidopropanal <=> N(1)-acetylspermine + O2 + H2O [generic compartment 1]. Genes: Paox. EC 1.5.3.13
- sarcosine oxidasee (formaldehyde-forming): formaldehyde + glycine + H2O2 <=> sarcosine + O2 + H2O [generic compartment 1]. Genes: Pipox. EC 1.5.3.1
- L-pipecolate oxidase: L-pipecolate + O2 <=> H(+) + H2O2 + L-1-piperideine-6-carboxylate [generic compartment 1]. Genes: Pipox. EC 1.5.3.7
- thiomorpholine-carboxylate dehydrogenase: NADH + 2 H(+) + 3,4-dehydrothiomorpholine-3-carboxylate <=> NAD(+) + (3R)-1,4-thiomorpholine-3-carboxylate [generic compartment 1]. Genes: Crym. EC 1.5.1.25
- thiomorpholine-carboxylate dehydrogenase: NADP(+) + (3R)-1,4-thiomorpholine-3-carboxylate <=> NADPH + 2 H(+) + 3,4-dehydrothiomorpholine-3-carboxylate [generic compartment 1]. Genes: Crym. EC 1.5.1.25
- methylenetetrahydrofolate reductase (NADPH): (6R)-5,10-methylene-5,6,7,8-tetrahydrofolate + NADPH + H(+) <=> (6S)-5-methyl-5,6,7,8-tetrahydrofolate + NADP(+) [generic compartment 1]. Genes: Mthfr. EC 1.5.1.53
- spermine oxidase: spermidine + H2O2 + 3-aminopropanal <=> spermine + O2 + H2O [generic compartment 1]. Genes: Smox. EC 1.5.3.16
- saccharopine dehydrogenase (NAD(+), L-glutamate-forming): (S)-2-amino-6-oxohexanoate + NADH + H(+) + L-glutamate <=> NAD(+) + L-saccharopine + H2O [generic compartment 1]. Genes: Aass. EC 1.5.1.9
- flavin reductase (NADPH): NADP(+) + reduced riboflavin <=> NADPH + 2 H(+) + riboflavin [generic compartment 1]. Genes: Blvrb. EC 1.5.1.30
- sarcosine dehydrogenase: (6R)-5,10-methylenetetrahydrofolyl-(gamma-L-Glu)(n) + reduced [electron-transfer flavoprotein] + glycine <=> (6S)-5,6,7,8-tetrahydrofolyl-(gamma-L-Glu)(n) + oxidized [electron-transfer flavoprotein] + sarcosine [generic compartment 1]. Genes: Sardh. EC 1.5.8.3
- proline dehydrogenase: L-proline + a quinone <=> (S)-1-pyrroline-5-carboxylate + a quinol [generic compartment 1]. Genes: Prodh2 or Prodh. EC 1.5.5.2
- electron-transferring-flavoprotein dehydrogenase: a ubiquinone + reduced [electron-transfer flavoprotein] <=> a ubiquinol + oxidized [electron-transfer flavoprotein] [generic compartment 1]. Genes: Etfdh. EC 1.5.5.1
- hydroxyproline dehydrogenase: trans-4-hydroxy-L-proline + a quinone <=> a quinol + (3R,5S)-1-pyrroline-3-hydroxy-5-carboxylate [generic compartment 1]. Genes: Prodh2. EC 1.5.5.3
- dimethylglycine dehydrogenase: (6R)-5,10-methylenetetrahydrofolyl-(gamma-L-Glu)(n) + reduced [electron-transfer flavoprotein] + sarcosine <=> (6S)-5,6,7,8-tetrahydrofolyl-(gamma-L-Glu)(n) + oxidized [electron-transfer flavoprotein] + N,N-dimethylglycine [generic compartment 1]. Genes: Dmgdh. EC 1.5.8.4
- methylenetetrahydrofolate dehydrogenase (NADP(+)): (6R)-5,10-methylene-5,6,7,8-tetrahydrofolate + NADP(+) <=> (6R)-5,10-methenyltetrahydrofolate + NADPH [generic compartment 1]. Genes: Mthfd1 or Mthfd2l. EC 1.5.1.5, 1.5.1.15
- methylenetetrahydrofolate dehydrogenase (NAD(+)): NADH + (6R)-5,10-methenyltetrahydrofolate <=> (6R)-5,10-methylene-5,6,7,8-tetrahydrofolate + NAD(+) [generic compartment 1]. Genes: Mthfd2l or Mthfd2. EC 1.5.1.15, 1.5.1.5
- dihydrofolate reductase: (6S)-5,6,7,8-tetrahydrofolate + NADP(+) <=> NADPH + H(+) + 7,8-dihydrofolate [generic compartment 1]. Genes: Dhfr. EC 1.5.1.3
- formyltetrahydrofolate dehydrogenase: (6S)-5,6,7,8-tetrahydrofolate + NADPH + CO2 + H(+) <=> (6R)-10-formyltetrahydrofolate + NADP(+) + H2O [generic compartment 1]. Genes: Aldh1l1 or Aldh1l2. EC 1.5.1.6
- 6,7-dihydropteridine reductase: NADP(+) + 5,6,7,8-tetrahydropteridine <=> NADPH + 6,7-dihydropteridine + H(+) [generic compartment 1]. Genes: Qdpr. EC 1.5.1.34
- 6,7-dihydropteridine reductase: NADH + 6,7-dihydropteridine + H(+) <=> NAD(+) + 5,6,7,8-tetrahydropteridine [generic compartment 1]. Genes: Qdpr. EC 1.5.1.34
- saccharopine dehydrogenase (NADP(+), L-lysine-forming): L-lysine + 2-oxoglutarate + NADPH + H(+) <=> NADP(+) + L-saccharopine + H2O [generic compartment 1]. Genes: Aass. EC 1.5.1.8
- FMNH2 + NADP(+) <=> FMN + NADPH + 2 H(+) [generic compartment 1]. Genes: Blvrb. EC 1.5.1.38, 1.5.1.39
- FMNH2 + NAD(+) <=> NADH + FMN + 2 H(+) [generic compartment 1]. Genes: Blvrb. EC 1.5.1.42, 1.5.1.39
